Organism: Paenalicyclobacillus ferrooxydans. Proteins placed by automatic annotation (unreviewed entries).

Sub-pathway: 5-phospho-alpha-D-ribose 1-diphosphate from D-ribose 5-phosphate (route I)
Step 1 of 1: ribose-phosphate diphosphokinase (EC 2.7.6.1). Genes: prs (AN477_06655, A0A0P9GTV7)
  D-ribose 5-phosphate + ATP = 5-phospho-alpha-D-ribose 1-diphosphate + AMP + H(+) [RHEA:15609]

Not placed at a step:
Member: phosphopentomutase (EC 5.4.2.7). Genes: deoB (AN477_11960, A0A0P9CKH8)
  2-deoxy-alpha-D-ribose 1-phosphate = 2-deoxy-D-ribose 5-phosphate [RHEA:27658]
  alpha-D-ribose 1-phosphate = D-ribose 5-phosphate [RHEA:18793]

Pathway: 5-phospho-alpha-D-ribose 1-diphosphate biosynthesis (metabolic intermediate biosynthesis) in Paenalicyclobacillus ferrooxydans.
